Organism: Sphaerisporangium siamense. Proteins placed by automatic annotation (unreviewed entries).

Member: phosphogluconate dehydratase (EC 4.2.1.12). Genes: edd (BJ982_005852, A0A7W7DCH8)
  6-phospho-D-gluconate = 2-dehydro-3-deoxy-6-phospho-D-gluconate + H2O [RHEA:17277]

Pathway: Entner-Doudoroff pathway (carbohydrate metabolism) in Sphaerisporangium siamense.
